Pathway: O-Antigen nucleotide sugar biosynthesis - Candidatus Competibacteraceae bacterium Lyne_18-Q3-R50-59_BATAC.383_cln
KEGG pathway cbly00541
Organism: Candidatus Competibacteraceae bacterium Lyne_18-Q3-R50-59_BATAC.383_cln (Prokaryotes > Bacteria > other Gammaproteobacteria > unclassified Gammaproteobacteria)
Projected from a reference pathway through KEGG orthologs, so not all of it need apply to this organism.
Only part of this genome's gene assignments is listed here.
Class: Metabolism > Glycan biosynthesis and metabolism

dTDP-L-Rha biosynthesis, Glc-1P => dTDP-L-Rha (module M00793, complete in this genome)
(1) D-Glucose 1-phosphate => dTDP-glucose. dTTP + D-Glucose 1-phosphate <=> Diphosphate + dTDP-glucose (R02328, EC 2.7.7.24). Catalysed by glucose-1-phosphate thymidylyltransferase: rfbA (IPM89_01405).
(2) dTDP-glucose => dTDP-4-oxo-6-deoxy-D-glucose. dTDP-glucose <=> dTDP-4-oxo-6-deoxy-D-glucose + H2O (R06513, EC 4.2.1.46). Catalysed by dTDP-glucose 4,6-dehydratase: rfbB (IPM89_03120).
(3) dTDP-4-oxo-6-deoxy-D-glucose <=> dTDP-4-dehydro-beta-L-rhamnose (R06514, EC 5.1.3.13). Catalysed by dTDP-4-dehydrorhamnose 3,5-epimerase: rfbC (IPM89_01410).
(4) dTDP-4-dehydro-beta-L-rhamnose => dTDP-L-rhamnose. dTDP-L-rhamnose + NADP+ <=> dTDP-4-dehydro-beta-L-rhamnose + NADPH + H+ (R02777, EC 1.1.1.133). Catalysed by dTDP-4-dehydrorhamnose reductase: rfbD (IPM89_01415).

CMP-KDO biosynthesis, ribulose-5P => CMP-KDO (module M00063, complete in this genome)
(1) D-Ribulose 5-phosphate <=> D-Arabinose 5-phosphate. Reaction R01530.
(2) D-Arabinose 5-phosphate => 3-Deoxy-D-manno-octulosonate 8-phosphate. 3-Deoxy-D-manno-octulosonate 8-phosphate + Orthophosphate <=> Phosphoenolpyruvate + D-Arabinose 5-phosphate + H2O (R03254, EC 2.5.1.55). Catalysed by 2-dehydro-3-deoxyphosphooctonate aldolase (KDO 8-P synthase): kdsA (IPM89_12425).
(3) 3-Deoxy-D-manno-octulosonate 8-phosphate => 3-Deoxy-D-manno-octulosonate. 3-Deoxy-D-manno-octulosonate 8-phosphate + H2O <=> 3-Deoxy-D-manno-octulosonate + Orthophosphate (R03350, EC 3.1.3.45). Catalysed by 3-deoxy-D-manno-octulosonate 8-phosphate phosphatase (KDO 8-P phosphatase): kdsC (IPM89_00805).
(4) 3-Deoxy-D-manno-octulosonate => CMP-3-deoxy-D-manno-octulosonate. CTP + 3-Deoxy-D-manno-octulosonate <=> Diphosphate + CMP-3-deoxy-D-manno-octulosonate (R03351, EC 2.7.7.38). Catalysed by 3-deoxy-manno-octulosonate cytidylyltransferase (CMP-KDO synthetase): kdsB (IPM89_04320).

ADP-LDmanHep biosynthesis, sedoheptulose-7P => ADP-LDmanHep (module M00064, partly present)
(1) Sedoheptulose 7-phosphate => D-glycero-beta-D-manno-Heptose 7-phosphate. Reaction R05645.
(2) D-glycero-beta-D-manno-Heptose 7-phosphate => D-glycero-beta-D-manno-Heptose 1,7-bisphosphate. ATP + D-glycero-beta-D-manno-Heptose 7-phosphate <=> ADP + D-glycero-beta-D-manno-Heptose 1,7-bisphosphate (R05646, EC 2.7.1.167). Catalysed by D-beta-D-heptose 7-phosphate kinase / D-beta-D-heptose 1-phosphate adenosyltransferase: hldE (IPM89_10650).
(3) D-glycero-beta-D-manno-Heptose 1,7-bisphosphate => D-glycero-beta-D-manno-Heptose 1-phosphate. D-glycero-beta-D-manno-Heptose 1,7-bisphosphate + H2O <=> D-glycero-beta-D-manno-Heptose 1-phosphate + Orthophosphate (R05647, EC 3.1.3.82). Catalysed by D-glycero-D-manno-heptose 1,7-bisphosphate phosphatase: gmhB (IPM89_13745).
(4) D-glycero-beta-D-manno-Heptose 1-phosphate => ADP-D-glycero-beta-D-manno-heptose. ATP + D-glycero-beta-D-manno-Heptose 1-phosphate <=> Diphosphate + ADP-D-glycero-beta-D-manno-heptose (R05644, EC 2.7.7.70). Catalysed by D-beta-D-heptose 7-phosphate kinase / D-beta-D-heptose 1-phosphate adenosyltransferase: hldE.
(5) ADP-D-glycero-beta-D-manno-heptose => ADP-L-glycero-beta-D-manno-heptose. Reaction R05176.

UDP-GalNAcA biosynthesis, UDP-GlcNAc => UDP-GalNAcA (module M01036, partly present)
(1) UDP-N-acetyl-alpha-D-glucosamine => UDP-N-acetyl-2-amino-2-deoxy-D-glucuronate. UDP-N-acetyl-alpha-D-glucosamine + 2 NAD+ + H2O <=> UDP-N-acetyl-2-amino-2-deoxy-D-glucuronate + 2 NADH + 2 H+ (R00421, EC 1.1.1.136). Catalysed by UDP-N-acetyl-D-glucosamine/UDP-N-acetyl-D-galactosamine dehydrogenase: tviB (IPM89_10320).
(2) UDP-N-acetyl-2-amino-2-deoxy-D-glucuronate <=> UDP-N-acetyl-D-galactosaminuronic acid. Reaction R08706.
(3) From the substrate of step 1: UDP-N-acetyl-alpha-D-glucosamine => UDP-N-acetyl-D-galactosamine. Reaction R00418.
(4) UDP-N-acetyl-D-galactosamine => UDP-N-acetyl-D-galactosaminuronic acid. UDP-N-acetyl-D-galactosamine + 2 NAD+ + H2O <=> UDP-N-acetyl-D-galactosaminuronic acid + 2 NADH + 2 H+ (R06894, EC 1.1.1.-). Catalysed by UDP-N-acetyl-D-glucosamine/UDP-N-acetyl-D-galactosamine dehydrogenase: tviB.

Further reactions
- D-glycero-alpha-D-manno-Heptose 1,7-bisphosphate => D-glycero-alpha-D-manno-Heptose 1-phosphate. D-glycero-alpha-D-manno-Heptose 1,7-bisphosphate + H2O <=> D-glycero-alpha-D-manno-Heptose 1-phosphate + Orthophosphate (R09771, EC 3.1.3.83). Catalysed by D-glycero-D-manno-heptose 1,7-bisphosphate phosphatase: gmhB.
- GDP-mannose => GDP-4-dehydro-6-deoxy-D-mannose. GDP-mannose <=> GDP-4-dehydro-6-deoxy-D-mannose + H2O (R00888, EC 4.2.1.47). Catalysed by GDPmannose 4,6-dehydratase: gmd (IPM89_06645).
- UDP-N-acetyl-alpha-D-glucosamine <=> UDP-N-acetyl-D-mannosamine (R00420, EC 5.1.3.14). Catalysed by UDP-N-acetylglucosamine 2-epimerase (non-hydrolysing): wecB (IPM89_06590).
- D-Glucose 1-phosphate <=> UDP-glucose. UTP + D-Glucose 1-phosphate <=> Diphosphate + UDP-glucose (R00289, EC 2.7.7.9). Catalysed by UTP--glucose-1-phosphate uridylyltransferase: galU (IPM89_01390).
- N-Acetyl-alpha-D-glucosamine 1-phosphate => UDP-N-acetyl-alpha-D-glucosamine. UTP + N-Acetyl-alpha-D-glucosamine 1-phosphate <=> Diphosphate + UDP-N-acetyl-alpha-D-glucosamine (R00416, EC 2.7.7.23). Catalysed by bifunctional UDP-N-acetylglucosamine pyrophosphorylase / glucosamine-1-phosphate N-acetyltransferase: glmU (IPM89_15430).

Modules complete in this genome
- CMP-KDO biosynthesis, ribulose-5P => CMP-KDO (M00063)
- dTDP-L-Rha biosynthesis, Glc-1P => dTDP-L-Rha (M00793)
